# One carbon pool by folate - Paenibacillus baekrokdamisoli
KEGG pathway pbk00670
Organism: Paenibacillus baekrokdamisoli (Prokaryotes > Bacteria > Bacilli > Paenibacillus)
Derived from the reference map by orthology, which does not show that the pathway is active here.
Class: Metabolism > Metabolism of cofactors and vitamins

C1-unit interconversion, prokaryotes (module M00140, partly present)
1. Tetrahydrofolate <=> 5,10-Methylenetetrahydrofolate. 5,10-Methylenetetrahydrofolate + Glycine + H2O <=> Tetrahydrofolate + L-Serine (R00945, EC 2.1.2.1). Catalysed by glycine hydroxymethyltransferase: glyA (Back11_51840).
2. 5,10-Methylenetetrahydrofolate <=> 5,10-Methenyltetrahydrofolate. 5,10-Methylenetetrahydrofolate + NADP+ <=> 5,10-Methenyltetrahydrofolate + NADPH (R01220, EC 1.5.1.5). Catalysed by methylenetetrahydrofolate dehydrogenase (NADP+) / methenyltetrahydrofolate cyclohydrolase: Back11_04660, folD (Back11_24520).
3. 5,10-Methenyltetrahydrofolate <=> 10-Formyltetrahydrofolate. 5,10-Methenyltetrahydrofolate + H2O <=> 10-Formyltetrahydrofolate + H+ (R01655, EC 3.5.4.9). Catalysed by methylenetetrahydrofolate dehydrogenase (NADP+) / methenyltetrahydrofolate cyclohydrolase: Back11_04660, folD.
4. 10-Formyltetrahydrofolate <=> Tetrahydrofolate. Reaction R00943. No gene is listed for this step.

Further reactions
  5-Methyltetrahydrofolate <=> Tetrahydrofolate. 5-Methyltetrahydrofolate + L-Homocysteine <=> Tetrahydrofolate + L-Methionine (R00946, EC 2.1.1.13). Catalysed by 5-methyltetrahydrofolate--homocysteine methyltransferase: metH (Back11_12340); methionine synthase / methylenetetrahydrofolate reductase (NADH): yitJ (Back11_09830).
  5,10-Methylenetetrahydrofolate <=> Dihydrofolate. dUMP + 5,10-Methylenetetrahydrofolate <=> Dihydrofolate + dTMP (R02101, EC 2.1.1.45). Catalysed by thymidylate synthase: thyA (Back11_12650).
  Dihydrofolate <=> Tetrahydrofolate. Tetrahydrofolate + NAD+ <=> Dihydrofolate + NADH + H+ (R00936, EC 1.5.1.3). Catalysed by dihydrofolate reductase: folA (Back11_12660).
  Dihydrofolate <=> Tetrahydrofolate. Tetrahydrofolate + NADP+ <=> Dihydrofolate + NADPH + H+ (R00939, EC 1.5.1.3). Catalysed by dihydrofolate reductase: folA.
  5,10-Methylenetetrahydrofolate => 5-Methyltetrahydrofolate. 5-Methyltetrahydrofolate + NAD+ <=> 5,10-Methylenetetrahydrofolate + NADH + H+ (R07168, EC 1.5.1.54). Catalysed by methionine synthase / methylenetetrahydrofolate reductase (NADH): yitJ.
  Folinic acid => 5,10-Methenyltetrahydrofolate. ATP + Folinic acid + H+ <=> ADP + Orthophosphate + 5,10-Methenyltetrahydrofolate (R02301, EC 6.3.3.2). Catalysed by 5-formyltetrahydrofolate cyclo-ligase: Back11_58790.
  5,10-Methenyltetrahydrofolate => Tetrahydrofolate. 5'-Phosphoribosylglycinamide + 5,10-Methenyltetrahydrofolate + H2O <=> 5'-Phosphoribosyl-N-formylglycinamide + Tetrahydrofolate (R04326, EC 2.1.2.2). Catalysed by phosphoribosylglycinamide formyltransferase 1: purN (Back11_39940).
  10-Formyltetrahydrofolate => Tetrahydrofolate. 10-Formyltetrahydrofolate + H2O <=> Formate + Tetrahydrofolate (R00944, EC 3.5.1.10). Catalysed by formyltetrahydrofolate deformylase: purU (Back11_61270).
  10-Formyltetrahydrofolate => Tetrahydrofolate. L-Methionyl-tRNA + 10-Formyltetrahydrofolate <=> Tetrahydrofolate + N-Formylmethionyl-tRNA (R03940, EC 2.1.2.9). Catalysed by methionyl-tRNA formyltransferase: fmt (Back11_09910).
  10-Formyltetrahydrofolate <=> Tetrahydrofolate. 10-Formyltetrahydrofolate + 5'-Phosphoribosylglycinamide <=> Tetrahydrofolate + 5'-Phosphoribosyl-N-formylglycinamide (R04325, EC 2.1.2.2). Catalysed by phosphoribosylglycinamide formyltransferase 1: purN.
  10-Formyltetrahydrofolate <=> Tetrahydrofolate. 10-Formyltetrahydrofolate + 1-(5'-Phosphoribosyl)-5-amino-4-imidazolecarboxamide <=> Tetrahydrofolate + 1-(5'-Phosphoribosyl)-5-formamido-4-imidazolecarboxamide (R04560, EC 2.1.2.3). Catalysed by phosphoribosylaminoimidazolecarboxamide formyltransferase / IMP cyclohydrolase: purH (Back11_39930).
  Folate => Tetrahydrofolate. Tetrahydrofolate + 2 NAD+ <=> Folate + 2 NADH + 2 H+ (R00937, EC 1.5.1.3). Catalysed by dihydrofolate reductase: folA.
  Folate => Tetrahydrofolate. Tetrahydrofolate + 2 NADP+ <=> Folate + 2 NADPH + 2 H+ (R00940, EC 1.5.1.3). Catalysed by dihydrofolate reductase: folA.
  Folate <=> Dihydrofolate. Dihydrofolate + NAD+ <=> Folate + NADH + H+ (R02235, EC 1.5.1.3). Catalysed by dihydrofolate reductase: folA.
  Folate <=> Dihydrofolate. Dihydrofolate + NADP+ <=> Folate + NADPH + H+ (R02236, EC 1.5.1.3). Catalysed by dihydrofolate reductase: folA.
